Styrene degradation - Mycobacterium branderi
KEGG pathway mbrd00643
Organism: Mycobacterium branderi (Prokaryotes > Bacteria > Actinomycetota > Mycobacterium)
Genes are placed on KEGG's reference pathway by orthology. The organism may not use every step.
Class: Metabolism > Xenobiotics biodegradation and metabolism

Reactions
- Homogentisate => 4-Maleylacetoacetate. Homogentisate + Oxygen <=> 4-Maleylacetoacetate (R02519, EC 1.13.11.5). Catalysed by homogentisate 1,2-dioxygenase: hmgA (MBRA_01510).
- Acrylamide => Acrylic acid. Acrylic acid + Ammonia <=> Acrylamide + H2O (R05551, EC 3.5.1.4). Catalysed by amidase: amiB2 (MBRA_30490), amiA2 (MBRA_34690), amiC (MBRA_47450), MBRA_02080.
- 3-Vinylcatechol => 2-Hydroxy-6-oxoocta-2,4,7-trienoate. 3-Vinylcatechol + Oxygen <=> 2-Hydroxy-6-oxoocta-2,4,7-trienoate (R05404, EC 1.13.11.2). Catalysed by catechol 2,3-dioxygenase: MBRA_02300.
- Phenylacetaldehyde => Phenylacetic acid. Phenylacetaldehyde + NAD+ + H2O <=> Phenylacetic acid + NADH + H+ (R02536, EC 1.2.1.39). Catalysed by phenylacetaldehyde dehydrogenase: dhaS (MBRA_28360), MBRA_38080.
- 2-Phenylacetamide => Phenylacetic acid. 2-Phenylacetamide + H2O <=> Phenylacetic acid + Ammonia (R02540, EC 3.5.1.4). Catalysed by amidase: amiB2, amiA2, amiC, MBRA_02080.
